MapMan bin: Cellular respiration > oxidative phosphorylation > cytochrome c oxidase complex > core components
Species: Petunia axillaris
Database: MapMan bin assignment (PLAZA 5.0)
Identifier: 2.4.5.1
Parent bin: Cellular respiration > oxidative phosphorylation > cytochrome c oxidase complex
Child terms with annotated genes: Cellular respiration > oxidative phosphorylation > cytochrome c oxidase complex > core components > component COX5b (3); Cellular respiration > oxidative phosphorylation > cytochrome c oxidase complex > core components > component COX5c (2); Cellular respiration > oxidative phosphorylation > cytochrome c oxidase complex > core components > component COX6a (2); Cellular respiration > oxidative phosphorylation > cytochrome c oxidase complex > core components > component COX6b (3)

Cellular respiration > oxidative phosphorylation > cytochrome c oxidase complex > core components > component COX5b (3):
Peaxi162Scf00207g00738, Peaxi162Scf00015g00458, Peaxi162Scf00034g00139

Cellular respiration > oxidative phosphorylation > cytochrome c oxidase complex > core components > component COX5c (2):
Peaxi162Scf00691g00211, Peaxi162Scf00750g00019

Cellular respiration > oxidative phosphorylation > cytochrome c oxidase complex > core components > component COX6a (2):
Peaxi162Scf00096g01525 Peaxi162Scf00118g01314

Cellular respiration > oxidative phosphorylation > cytochrome c oxidase complex > core components > component COX6b (3):
Peaxi162Scf00160g01235, Peaxi162Scf00934g00146, Peaxi162Scf00030g02219
